Organism: Pinus taeda

Inferred computationally, by protein orthology, from the curated rice pathway; names of forms and residue numbers follow that pathway's proteins.

Steps:

Step 1: Arginine decarboxylase
Reaction: L-Arg => CO2 + AGM
Takes place in: cytosol
Enzyme or catalyst: Homologues of pyridoxal-dependent decarboxylase protein (LOC_OS06G04070.1), arginine decarboxylase activity (EC 4.1.1.19)
Where:
  L-Arg = L-argininium(1+)
  AGM = agmatinium(2+)
  Homologues of pyridoxal-dependent decarboxylase protein (LOC_OS06G04070.1) = any of PITA_000059079-RA, PITA_000076599-RA, PITA_000009817-RA, PITA_000059719-RA, PITA_000014798-RA, PITA_000060251-RA, PITA_000082869-RA, PITA_000059080-RA, PITA_000050763-RA, PITA_000078777-RA, PITA_000055555-RA, PITA_000095114-RA

Genes (12): PITA_000009817-RA, PITA_000014798-RA, PITA_000050763-RA, PITA_000055555-RA, PITA_000059079-RA, PITA_000059080-RA, PITA_000059719-RA, PITA_000060251-RA, PITA_000076599-RA, PITA_000078777-RA, PITA_000082869-RA, PITA_000095114-RA

These steps make up the pathway: Putrescine biosynthesis I
Plant Reactome R-PTA-1119447; GO: obsolete putrescine biosynthetic process from arginine (GO:0033388)

Parent pathway: Amine and polyamine biosynthesis